One subsystem of EMBL GEMs Lysinibacillus manganicus DSM 26584, a genome-scale metabolic model of Lysinibacillus manganicus DSM 26584: 10 reactions and 11 genes.
The model file names no subsystems; reactions are grouped by the subsystem or pathway that their identifiers have in BiGG, VMH, KEGG or MetaCyc, so a group may be only a fragment of its pathway.

1. Alanine glyoxylate aminotransferase  irreversible, EC 2.6.1.44
   L-Alanine + Glyoxylate <-> Glycine + Pyruvate  (cytosol)
   Genes: WP_036189621.1

2. Glycine hydroxymethyltransferase, reversible, EC 2.1.2.1
   L-Serine + 5,6,7,8-Tetrahydrofolate <-> Glycine + H2O + 5,10-Methylenetetrahydrofolate  (cytosol)
   Genes: WP_036182311.1

3. Glycine C-acetyltransferase, EC 2.3.1.37
   Acetyl-CoA + Glycine <-> L-2-Amino-3-oxobutanoate + Coenzyme A  (cytosol)
   Genes: WP_036182453.1

4. D-serine dehydrogenase
   Nicotinamide adenine dinucleotide phosphate + D-Serine <-> 2-Aminomalonate semialdehyde + H+ + Nicotinamide adenine dinucleotide phosphate - reduced  (cytosol)
   Genes: WP_036186570.1

5. L-serine dehydrogenase, EC 1.1.1.276
   Nicotinamide adenine dinucleotide phosphate + L-Serine <-> 2-Aminomalonate semialdehyde + H+ + Nicotinamide adenine dinucleotide phosphate - reduced  (cytosol)
   Genes: WP_036186570.1

6. Glycerate kinase, EC 2.7.1.31
   ATP + (R)-Glycerate -> D-Glycerate 2-phosphate + ADP + H+  (cytosol)
   Genes: WP_036187998.1

7. Phosphoglycerate dehydrogenase, EC 1.1.1.95
   3-Phospho-D-glycerate + Nicotinamide adenine dinucleotide -> 3-Phosphohydroxypyruvate + H+ + Nicotinamide adenine dinucleotide - reduced  (cytosol)
   Genes: WP_036182702.1

8. Phosphoserine transaminase, EC 2.6.1.52
   3-Phosphohydroxypyruvate + L-Glutamate -> 2-Oxoglutarate + O-Phospho-L-serine  (cytosol)
   Genes: WP_036182713.1

9. D-serine deaminase, EC 4.3.1.18
   D-Serine -> Ammonium + Pyruvate  (cytosol)
   Genes: WP_036183617.1

10. L-serine deaminase, EC 4.3.1.19
   L-Serine -> Ammonium + Pyruvate  (cytosol)
   Genes: WP_036184774.1 or (WP_036181670.1 and WP_036181673.1)

Genes: WP_036189621.1, WP_036186570.1, WP_036182311.1, WP_036182453.1, WP_036187998.1, WP_036182702.1, WP_036182713.1, WP_036183617.1, WP_036184774.1, WP_036181670.1, WP_036181673.1

Subsystem: Glycine and Serine Metabolism